# Solute transport > carrier-mediated transport > MFS superfamily

Organism: Manihot esculenta
Source: MapMan bin assignment (MapMan store resource 540)

Solute transport > carrier-mediated transport > MFS superfamily > SP family (63):
LOC110600050, LOC110600814, LOC110601074, LOC110601636, LOC110601906, LOC110601934, LOC110602760, LOC110603429, LOC110603574, LOC110604240, LOC110604269, LOC110605183, LOC110605272, LOC110605497, LOC110605899, LOC110606046, LOC110606582, LOC110608576, LOC110608598, LOC110608715, LOC110609331, LOC110609467, LOC110609544, LOC110609688, LOC110609893,
LOC110609962, LOC110611112, LOC110611206, LOC110611739, LOC110612330, LOC110612385, LOC110612420, LOC110612421, LOC110614137, LOC110615592, LOC110615899, LOC110616023, LOC110616593, LOC110618162, LOC110618164, LOC110620575, LOC110620576, LOC110620630, LOC110621074, LOC110621179, LOC110621632, LOC110622215, LOC110622333, LOC110622334, LOC110622653,
LOC110622654, LOC110623226, LOC110623619, LOC110623645, LOC110626037, LOC110626201, LOC110626350, LOC110628823, LOC110630213, LOC110630440, LOC110631298, manes.15g027100, manes.15g123900

Solute transport > carrier-mediated transport > MFS superfamily > nitrate transporter (NRT2) (6):
- LOC110605513 (high affinity nitrate transporter 2.7)
- LOC110626356 (high-affinity nitrate transporter 2.1)
- manes.11g150000
- LOC110629435 (high affinity nitrate transporter 2.5)
- LOC110621792 (high affinity nitrate transporter 2.4)
- LOC110626314 (high affinity nitrate transporter 2.4)

Solute transport > carrier-mediated transport > MFS superfamily > N-acetylglucosamine transporter (NGT) (1):
- LOC110618589 (UNC93-like protein 1)

Solute transport > carrier-mediated transport > MFS superfamily > organic anion transporter (OATP) (2):
LOC110624388 LOC110630230

Solute transport > carrier-mediated transport > MFS superfamily > iron-regulated metal cation transporter (FPN) (3):
LOC110621902 LOC110621901 LOC110621181

Solute transport > carrier-mediated transport > MFS superfamily > ATP:ADP antiporter (NTT) (2):
- LOC110613468 (plastidic ATP/ADP-transporter)
- LOC110626330 (plastidic ATP/ADP-transporter)

Solute transport > carrier-mediated transport > MFS superfamily > molybdate anion transporter (MOT2) (4):
LOC110625641, LOC110609535, LOC110628325, LOC110626563

Solute transport > carrier-mediated transport > MFS superfamily > anion transporter (Fabaceae-N70) (23):
LOC110618140, manes.08g012000, LOC110613426, LOC110620858, LOC110606128, LOC110623916, LOC110619040, LOC110625939, manes.06g043800, LOC110626081, manes.05g022400, LOC110621793, manes.11g061600, LOC110605484, LOC110604602, LOC110601390, LOC110629482, LOC110630754, LOC110606307, LOC110631324, LOC110602347, LOC110631088, LOC110612919

Solute transport > carrier-mediated transport > MFS superfamily > solute transporter (UNE2) (4):
LOC110629630, LOC110628614, LOC110627753, LOC110607155

Solute transport > carrier-mediated transport > MFS superfamily > DHA-1 family (10):
LOC110606068 LOC110610109 LOC110614758 LOC110615858 LOC110624767 LOC110624918 LOC110625750 LOC110628139 manes.09g001800 manes.09g001900

Solute transport > carrier-mediated transport > MFS superfamily > OCT family (9):
manes.03g120400, manes.15g079000, manes.s009100, LOC110624635, LOC110600231, LOC110609387, LOC110618327, LOC110610128, manes.10g078300

Solute transport > carrier-mediated transport > MFS superfamily > sugar transporter (SUT/SUC) (5):
- LOC110602743 (sucrose transport protein SUC2)
- LOC110606115 (sucrose transport protein SUC4)
- LOC110606654 (sucrose transport protein SUC2)
- LOC110615121 (sucrose transport protein SUC4)
- LOC110615332 (sucrose transport protein SUC3)

Solute transport > carrier-mediated transport > MFS superfamily > small solute transporter (BT1) (9):
- LOC110601342 (probable folate-biopterin transporter 8, chloroplastic)
- LOC110601921 (folate-biopterin transporter 1, chloroplastic)
- LOC110603703 (probable folate-biopterin transporter 6)
- LOC110604073 (probable folate-biopterin transporter 2)
- LOC110613534 (probable folate-biopterin transporter 3)
- LOC110620150 (probable folate-biopterin transporter 7)
- manes.03g124900
- manes.03g156700
- manes.s108700

Solute transport > carrier-mediated transport > MFS superfamily > phosphate transporter (PHT1) (12):
- LOC110601260 (inorganic phosphate transporter 1-4)
- LOC110601817 (probable inorganic phosphate transporter 1-3)
- LOC110602370 (inorganic phosphate transporter 1-4)
- LOC110602759 (low affinity inorganic phosphate transporter 8)
- LOC110606135 (probable inorganic phosphate transporter 1-9)
- LOC110610694 (low affinity inorganic phosphate transporter 1)
- LOC110610840 (probable inorganic phosphate transporter 1-3)
- LOC110618107 (low affinity inorganic phosphate transporter 4)
- LOC110624670 (low affinity inorganic phosphate transporter 8)
- LOC110628575 (inorganic phosphate transporter 1-4)
- LOC110629455 (inorganic phosphate transporter 1-4)
- LOC110630200 (inorganic phosphate transporter 1-4)

Solute transport > carrier-mediated transport > MFS superfamily > phosphate transporter (PHT4) (7):
- LOC110616740 (probable anion transporter 6, chloroplastic)
- LOC110615367 (ascorbate transporter, chloroplastic)
- LOC110609250 (probable anion transporter 4, chloroplastic)
- LOC110614495 (ascorbate transporter, chloroplastic)
- LOC110622277 (probable anion transporter 3, chloroplastic)
- LOC110603108 (sodium-dependent phosphate transport protein 1, chloroplastic)
- LOC110605418 (probable anion transporter 5)

Solute transport > carrier-mediated transport > MFS superfamily > organic phosphate/glycerol-3-phosphate permease (G3P) (4):
- LOC110600356 (putative glycerol-3-phosphate transporter 1)
- LOC110610978 (putative glycerol-3-phosphate transporter 5)
- LOC110617575 (putative glycerol-3-phosphate transporter 1)
- LOC110619234 (putative glycerol-3-phosphate transporter 4)

Solute transport > carrier-mediated transport > MFS superfamily > anion transporter (NRT1/PTR) (73):
LOC110605977, LOC110623436, LOC110603511, LOC110601665, LOC110616936, LOC110624373, LOC110601164, LOC110618171, LOC110623778, LOC110616590, manes.s096800, manes.08g129100, LOC110615634, LOC110621475, manes.01g191100, LOC110605604, LOC110628170, LOC110610585, LOC110626134, LOC110618258, LOC110604263, LOC110616757, manes.15g150200, LOC110626122, LOC110601076,
LOC110629671, LOC110599941, LOC110613161, LOC110623244, LOC110623665, LOC110623663, LOC110625679, LOC110602121, LOC110605560, LOC110621416, LOC110620216, LOC110613589, LOC110619289, LOC110600455, LOC110623041, LOC110618835, LOC122721257, LOC110617375, manes.18g105000, LOC110606507, LOC110606465, LOC110624445, LOC110608635, LOC110611341, LOC110605625,
LOC110604712, LOC122724913, LOC110614956, LOC110619132, LOC110631045, LOC110619805, LOC110619475, manes.01g191000, LOC110605918, LOC110623547, LOC110604976, LOC110606540, LOC110615742, LOC110615599, LOC110606345, LOC110623666, manes.14g074100, LOC110629606, LOC110623002, LOC110626166, LOC110601835, LOC110621510, LOC110601139

Identifier: 24.2.2
Parent bin: Solute transport > carrier-mediated transport
Child terms with annotated genes: Solute transport > carrier-mediated transport > MFS superfamily > SP family (63); Solute transport > carrier-mediated transport > MFS superfamily > nitrate transporter (NRT2) (6); Solute transport > carrier-mediated transport > MFS superfamily > N-acetylglucosamine transporter (NGT) (1); Solute transport > carrier-mediated transport > MFS superfamily > organic anion transporter (OATP) (2); Solute transport > carrier-mediated transport > MFS superfamily > iron-regulated metal cation transporter (FPN) (3); Solute transport > carrier-mediated transport > MFS superfamily > ATP:ADP antiporter (NTT) (2); Solute transport > carrier-mediated transport > MFS superfamily > molybdate anion transporter (MOT2) (4); Solute transport > carrier-mediated transport > MFS superfamily > anion transporter (Fabaceae-N70) (23); Solute transport > carrier-mediated transport > MFS superfamily > solute transporter (UNE2) (4); Solute transport > carrier-mediated transport > MFS superfamily > DHA-1 family (10); Solute transport > carrier-mediated transport > MFS superfamily > OCT family (9); Solute transport > carrier-mediated transport > MFS superfamily > sugar transporter (SUT/SUC) (5); Solute transport > carrier-mediated transport > MFS superfamily > small solute transporter (BT1) (9); Solute transport > carrier-mediated transport > MFS superfamily > phosphate transporter (PHT1) (12); Solute transport > carrier-mediated transport > MFS superfamily > phosphate transporter (PHT4) (7); Solute transport > carrier-mediated transport > MFS superfamily > organic phosphate/glycerol-3-phosphate permease (G3P) (4); Solute transport > carrier-mediated transport > MFS superfamily > anion transporter (NRT1/PTR) (73)
